Pathway: Mismatch repair - Usitatibacter palustris
KEGG pathway upl03430
Organism: Usitatibacter palustris (Prokaryotes > Bacteria > Betaproteobacteria > Usitatibacter)
Genes are placed on KEGG's reference pathway by orthology. The organism may not use every step.
Class: Genetic Information Processing > Replication and repair

DNA mismatch repair (MMR) is a highly conserved biological pathway that plays a key role in maintaining genomic stability. MMR corrects DNA mismatches generated during DNA replication, thereby preventing mutations from becoming permanent in dividing cells. MMR also suppresses homologous recombination and was recently shown to play a role in DNA damage signaling. Defects in MMR are associated with genome-wide instability, predisposition to certain types of cancer including HNPCC, resistance to certain chemotherapeutic agents, and abnormalities in meiosis and sterility in mammalian systems. The Escherichia coli MMR pathway has been extensively studied and is well characterized. In E. coli, the mismatch-activated MutS-MutL-ATP complex licenses MutH to incise the nearest unmethylated GATC sequence. UvrD and an exonuclease generate a gap. This gap is filled by pol III and DNA ligase. The GATC sites are then methylated by Dam. Several human MMR proteins have been identified based on their homology to E. coli MMR proteins. These include human homologs of MutS and MutL. Although E. coli MutS and MutL proteins are homodimers, human MutS and MutL homologs are heterodimers. The role of hemimethylated dGATC sites as a signal for strand discrimination is not conserved from E. coli to human. Human MMR is presumed to be nick-directed in vivo, and is thought to discriminate daughter and template strands using a strand-specific nick.

Genes:
mutS (DSM104440_01188): DNA mismatch repair protein MutS [K03555]
mutL (DSM104440_02813): DNA mismatch repair protein MutL [K03572]
uvrD (DSM104440_00170): DNA helicase II [K03657; EC 5.6.2.4]
xseA (DSM104440_02810): Exodeoxyribonuclease 7 large subunit [K03601; EC 3.1.11.6]
xseB (DSM104440_03405): Exodeoxyribonuclease 7 small subunit [K03602; EC 3.1.11.6]
recJ (DSM104440_02290): Single-stranded-DNA-specific exonuclease RecJ [K07462; EC 3.1.-.-]
ssb (DSM104440_03143): Single-stranded DNA-binding protein [K03111]
dnaE (DSM104440_01310): DNA polymerase III subunit alpha [K02337; EC 2.7.7.7]
dnaN (DSM104440_00002): Beta sliding clamp [K02338; EC 2.7.7.7]
ruvB_2 (DSM104440_01407): Holliday junction ATP-dependent DNA helicase RuvB [K02343; EC 2.7.7.7]
DSM104440_00162: hypothetical protein [K02340; EC 2.7.7.7]
DSM104440_02019: hypothetical protein [K02341; EC 2.7.7.7]
dnaQ (DSM104440_02452): DNA polymerase III subunit epsilon [K02342; EC 2.7.7.7]
dinG (DSM104440_02662): 3'-5' exonuclease DinG [K02342; EC 2.7.7.7]
polC (DSM104440_03054): DNA polymerase III PolC-type [K02342; EC 2.7.7.7]
holC (DSM104440_01391): DNA polymerase III subunit chi [K02339; EC 2.7.7.7]
ligA (DSM104440_00929): DNA ligase [K01972; EC 6.5.1.2]
